Type II secretion/Type IV pili in Ferrigenium kumadai An22

Genome GCF_018324385.1 (Betaproteobacteria); 20 of 27 orthologous groups present.

- FimT, Type IV pilus assembly protein FimT or FimU (COG4970): FGKAn22_RS00130 (WP_212787099.1, 173 aa), FGKAn22_RS03075 (WP_212786519.1, 150 aa), FGKAn22_RS06520 (WP_212784824.1, 177 aa)
- GspD, Type II/type III secretion systems/type IV pilus secretin GspD/PulD/PilQ/YscC/InvG/EscC/HrcC,GspD/ SctC family (COG1450): FGKAn22_RS01775 (WP_212786273.1, 568 aa), FGKAn22_RS05205 (WP_212786909.1, 285 aa), FGKAn22_RS09700 (WP_212785445.1, 589 aa), FGKAn22_RS10900 (WP_246487394.1, 676 aa)
- GspE, Type II secretion system/type IV pilus assembly ATPase GspE/PulE/PilB (COG2804): FGKAn22_RS01705 (WP_212786260.1, 567 aa), FGKAn22_RS06600 (WP_212784837.1, 591 aa), FGKAn22_RS07160 (WP_246487490.1, 546 aa), FGKAn22_RS08885 (WP_246487376.1, 800 aa), FGKAn22_RS09710 (WP_212785447.1, 566 aa), FGKAn22_RS10895 (WP_212785662.1, 499 aa)
- GspF, Type II secretion system/type IV pilus membrane platform protein GspF/PulF/PilC (COG1459): FGKAn22_RS01710 (WP_212786261.1, 412 aa), FGKAn22_RS07165 (WP_212784935.1, 396 aa), FGKAn22_RS09715 (WP_212785448.1, 400 aa), FGKAn22_RS10890 (WP_212785661.1, 406 aa), FGKAn22_RS11065 (WP_212785691.1, 405 aa)
- GspL, Type II secretion system/type IV pilus alignment protein GspL/PulL/PilM (COG4972): FGKAn22_RS00580 (WP_212786067.1, 366 aa), FGKAn22_RS01755 (WP_212786270.1, 318 aa)
- GspM, Type II secretion system/type IV pilus alignment protein GspM/PulM/PilN (COG3166): FGKAn22_RS00585 (WP_212786068.1, 196 aa), FGKAn22_RS01760 (WP_212786271.1, 213 aa)
- GspN, Type II secretion system protein GspN/PulN (COG6001): FGKAn22_RS10945 (WP_212785672.1, 250 aa)
- GspO, Type II secretion system/type IV prepilin peptidase GspO/PulO/PilD (COG1989): FGKAn22_RS11070 (WP_212787222.1, 270 aa)
- GspO, Type II secretion system/type IV prepilin peptidase GspO/PulO/PilD (COG2165): FGKAn22_RS01730 (WP_212786265.1, 157 aa), FGKAn22_RS01740 (WP_212786267.1, 272 aa), FGKAn22_RS07125 (WP_212784930.1, 125 aa), FGKAn22_RS07130 (WP_212787180.1, 159 aa), FGKAn22_RS07170 (WP_246487359.1, 145 aa), FGKAn22_RS09740 (WP_212785453.1, 258 aa), FGKAn22_RS10910 (WP_281411912.1, 151 aa), FGKAn22_RS10915 (WP_212785666.1, 175 aa), FGKAn22_RS12575 (WP_212786264.1, 151 aa)
- ComE, Type II secretion system/DNA uptake membrane channel ComE/HofQ (COG4796): FGKAn22_RS00600 (WP_212786070.1, 689 aa), FGKAn22_RS07135 (WP_246487358.1, 791 aa)
- PulJ, Type II secretion system protein PulJ/XcpW (COG4795): FGKAn22_RS03065 (WP_212786517.1, 238 aa), FGKAn22_RS03070 (WP_212786518.1, 155 aa), FGKAn22_RS10925 (WP_212785668.1, 199 aa)
- PilO, Type II secretion system/type IV pilus alignment protein PilO (COG3167): FGKAn22_RS00590 (WP_212787104.1, 205 aa), FGKAn22_RS07145 (WP_212784932.1, 219 aa)
- FimV, Type IV pilus assembly protein FimV (COG3170): FGKAn22_RS04255 (WP_212786739.1, 875 aa)
- PilE, Type IV pilus minor pilin/pseudopilin PilE (COG4968): FGKAn22_RS00105 (WP_212785979.1, 149 aa), FGKAn22_RS08875 (WP_212785292.1, 145 aa), FGKAn22_RS12500 (WP_281411896.1, 148 aa), FGKAn22_RS12585 (WP_212784823.1, 148 aa)
- PilF, Type IV pilus assembly pilotin PilF, contains TPR repeats (COG3063): FGKAn22_RS07860 (WP_212785101.1, 255 aa), FGKAn22_RS08645 (WP_212785251.1, 531 aa)
- PilT, Type IV pilus retraction ATPase PilT/PilU (COG2805): FGKAn22_RS11410 (WP_212785754.1, 347 aa)
- PilV, Type IV pilus minor pilin/pseudopilin PilV (COG4967): FGKAn22_RS00125 (WP_281411878.1, 168 aa), FGKAn22_RS01735 (WP_212786266.1, 162 aa)
- PilW, Type IV pilus minor pilin/pseudopilin PilW (COG4966): FGKAn22_RS00120 (WP_212787098.1, 321 aa), FGKAn22_RS06530 (WP_212784826.1, 330 aa)
- PilX, Type IV pilus assembly protein PilX (COG4726): FGKAn22_RS00115 (WP_212785981.1, 182 aa)
- PilY1, Type IV pilus tip-associated adhesin PilY1 (COG3419): FGKAn22_RS00110 (WP_212785980.1, 1187 aa), FGKAn22_RS06540 (WP_212784828.1, 771 aa), FGKAn22_RS06545 (WP_212784829.1, 658 aa)
Not found in this genome: EpsS (COG6003), GspC (COG3031), GspS (COG6002), PilA (COG4969), PilJ (COG6004), PilX2 (COG6006), PilY2 (COG6005)
